Triacylglycerol biosynthesis in Daedalea quercina L-15889

Class: Glycerolipid metabolism. Proteins placed by automatic annotation (unreviewed entries).

Member: diacylglycerol O-acyltransferase (EC 2.3.1.20). Genes: DAEQUDRAFT_710495 (A0A165QCG3)
  an acyl-CoA + a 1,2-diacyl-sn-glycerol = a triacyl-sn-glycerol + CoA [RHEA:10868]
Member: diacylglycerol O-acyltransferase (EC 2.3.1.20); long-chain-alcohol O-fatty-acyltransferase (EC 2.3.1.75). Genes: DAEQUDRAFT_678332 (A0A165LLW4)
  an acyl-CoA + a 1,2-diacyl-sn-glycerol = a triacyl-sn-glycerol + CoA [RHEA:10868]
  a long chain fatty alcohol + a fatty acyl-CoA = a long-chain alcohol wax ester + CoA [RHEA:38443]
